MapMan bin: Nucleotide metabolism > purines > catabolism > 5'-nucleotidase
Species: Chlamydomonas reinhardtii
Database: MapMan bin assignment (PLAZA 5.0)
Identifier: 6.1.5.1
Parent bin: Nucleotide metabolism > purines > catabolism

Genes assigned to this bin (1):
- CHLRE_10g456900v5 (uncharacterized protein)
